Glycine, serine and threonine metabolism - Spiroplasma eriocheiris
KEGG pathway seri00260
Organism: Spiroplasma eriocheiris (Prokaryotes > Bacteria > Mycoplasmatota > Spiroplasma)
Genes are placed on KEGG's reference pathway by orthology. The organism may not use every step.
Class: Metabolism > Amino acid metabolism

## Reactions
  Glycine <=> L-Serine. 5,10-Methylenetetrahydrofolate + Glycine + H2O <=> Tetrahydrofolate + L-Serine (R00945, EC 2.1.2.1). Catalysed by glycine hydroxymethyltransferase: glyA (SERIO_v1c11790).
  L-Serine => Pyruvate. L-Serine <=> Pyruvate + Ammonia (R00220, EC 4.3.1.19). Catalysed by threonine dehydratase: tdcB (SERIO_v1c01610).
  Dihydrolipoylprotein => Lipoylprotein. Dihydrolipoylprotein + NAD+ <=> Lipoylprotein + NADH + H+ (R03815, EC 1.8.1.4). Catalysed by dihydrolipoyl dehydrogenase: pdhD (SERIO_v1c03440).
  L-Threonine => 2-Oxobutanoate. L-Threonine <=> 2-Oxobutanoate + Ammonia (R00996, EC 4.3.1.19). Catalysed by threonine dehydratase: tdcB.
  2-Phospho-D-glycerate <=> 3-Phospho-D-glycerate (R01518, EC 5.4.2.12). Catalysed by 2,3-bisphosphoglycerate-independent phosphoglycerate mutase: pgm (SERIO_v1c09250).
